Organism: Ananas comosus
Source: MapMan bin assignment (PLAZA 5.0)

Subgroup 1 (8):
LOC109710657 Aco005877 Aco024403 Aco011645 LOC109728802 Aco012888 LOC109717046 LOC109725724

Protein (18):
- Aco002215
- Aco004323
- Aco006700
- Aco007507
- Aco008201
- Aco014260
- Aco015525
- Aco021653
- Aco022003
- LOC109705783 (CBL-interacting protein kinase 6-like)
- LOC109706658 (CBL-interacting protein kinase 16-like)
- LOC109708551 (CBL-interacting protein kinase 29-like)
- LOC109709018 (CBL-interacting protein kinase 31-like)
- LOC109716466 (CBL-interacting serine/threonine-protein kinase 12-like)
- LOC109716556 (CBL-interacting protein kinase 5)
- LOC109719061 (CBL-interacting protein kinase 32)
- LOC109719368 (CBL-interacting protein kinase 14-like)
- LOC109724035 (CBL-interacting protein kinase 18-like)

MapMan bin: Multi-process regulation > calcium-dependent signalling > CBL-CIPK calcium sensor and kinase complex
Identifier: 27.7.6
Parent bin: Multi-process regulation > calcium-dependent signalling
Child terms with annotated genes: Multi-process regulation > calcium-dependent signalling > CBL-CIPK calcium sensor and kinase complex > calcium sensor (CBL) (8); Multi-process regulation > calcium-dependent signalling > CBL-CIPK calcium sensor and kinase complex > CBL-dependent protein kinase (CIPK) (18)
